A KEGG organism pathway
Organism: Bacteroides salyersiae (Prokaryotes > Bacteria > Bacteroidota > Bacteroides)
Derived from the reference map by orthology, which does not show that the pathway is active here.
Only part of this genome's gene assignments is listed here.

Genes
  icd (K6V25_20725): NADP-dependent isocitrate dehydrogenase [K00031; EC 1.1.1.42]
  K6V25_00055: long-chain fatty acid--CoA ligase [K01897; EC 6.2.1.3]
  K6V25_05810: long-chain fatty acid--CoA ligase [K01897; EC 6.2.1.3]
  K6V25_13230: AMP-binding protein [K01897; EC 6.2.1.3]
  K6V25_14185: long-chain fatty acid--CoA ligase [K01897; EC 6.2.1.3]
  nudC (K6V25_18645): NAD(+) diphosphatase [K03426; EC 3.6.1.22]
  K6V25_10930: catalase [K03781; EC 1.11.1.6]
  K6V25_16265: superoxide dismutase [K04564; EC 1.15.1.1]

The pathway described above: Peroxisome - Bacteroides salyersiae
KEGG pathway bsal04146
Class: Cellular Processes > Transport and catabolism
